Heme O biosynthesis in Halobaculum saliterrae

Class: Porphyrin-containing compound metabolism. Proteins placed by automatic annotation (unreviewed entries).

Sub-pathway: heme O from protoheme
Step 1 of 1: heme o synthase (EC 2.5.1.141). Genes: cyoE (GRX01_11560, A0A6B0T654)
  heme b + (2E,6E)-farnesyl diphosphate + H2O = Fe(II)-heme o + diphosphate [RHEA:28070]
